Organism: Cloacibacterium normanense NRS-1, genome GCF_003860565.1 (Bacteroidota); 10 of 14 orthologous groups of one pathway present.

- GlnS, Glutamyl-tRNA synthetase (COG0008; EC 6.1.1.17): EB819_RS00190 (WP_069798821.1, 503 aa), EB819_RS07985 (WP_069797773.1, 557 aa)
- HemA, Glutamyl-tRNA reductase (COG0373; EC 1.2.1.70): EB819_RS10870 (WP_069797424.1, 425 aa)
- HemL, Glutamate-1-semialdehyde aminotransferase (COG0001; EC 5.4.3.8): EB819_RS08120 (WP_069797821.1, 432 aa)
- HemB, Delta-aminolevulinic acid dehydratase (porphobilinogen synthase) (COG0113; EC 4.2.1.24): EB819_RS01325 (WP_069799468.1, 330 aa)
- HemC, Porphobilinogen deaminase (COG0181; EC 2.5.1.61): EB819_RS10865 (WP_069797422.1, 302 aa)
- HemD, Uroporphyrinogen-III synthase (COG1587; EC 4.2.1.75): EB819_RS10860 (WP_069797420.1, 223 aa), EB819_RS11955 (WP_069800025.1, 247 aa)
- HemE, Uroporphyrinogen-III decarboxylase (COG0407; EC 4.1.1.37): EB819_RS10855 (WP_069797417.1, 341 aa)
- HemN, Coproporphyrinogen III oxidase, SAM-dependent (COG0635; EC 1.3.98.3): EB819_RS00920 (WP_074650920.1, 374 aa), EB819_RS04225 (WP_069798322.1, 452 aa)
- HemJ, Protoporphyrinogen oxidase HemJ (COG1981; EC 1.3.99.-): EB819_RS02965 (WP_069797285.1, 183 aa)
- HemH, Protoheme ferro-lyase (ferrochelatase) (COG0276; EC 4.99.1.1): EB819_RS01230 (WP_245993195.1, 343 aa)
Not found in this genome: HemF (COG0408), FldA (COG0716), HemY (COG1232), CysG2 (COG1648)

Pathway or system: Heme biosynthesis.
